Organism: Setaria viridis
Source: MapMan bin assignment (PLAZA 5.0)

Methionyl-tRNA formyltransferase (1):
- LOC117857890 (uncharacterized LOC117857890)

Factor (2):
- LOC117841709 (translation initiation factor IF-2, chloroplastic)
- LOC117863659 (uncharacterized LOC117863659)

Factor (2):
- LOC117841301 (translation initiation factor IF3-4, chloroplastic)
- LOC117848827 (uncharacterized LOC117848827)

MapMan bin: Protein biosynthesis > organelle machinery > translation initiation
Identifier: 17.7.3
Parent bin: Protein biosynthesis > organelle machinery
Child terms with annotated genes: Protein biosynthesis > organelle machinery > translation initiation > methionyl-tRNA formyltransferase (1); Protein biosynthesis > organelle machinery > translation initiation > initiation factor (IF-2) (2); Protein biosynthesis > organelle machinery > translation initiation > initiation factor (IF-3) (2)
